Pathway: Caprolactam degradation - Burkholderia ambifaria AMMD
KEGG pathway bam00930
Organism: Burkholderia ambifaria AMMD (Prokaryotes > Bacteria > Betaproteobacteria > Burkholderia)
Genes are placed on KEGG's reference pathway by orthology. The organism may not use every step.
Class: Metabolism > Xenobiotics biodegradation and metabolism

## Reactions
5-Carboxy-2-pentenoyl-CoA => (3S)-3-Hydroxyadipyl-CoA. 5-Carboxy-2-pentenoyl-CoA + H2O <=> (3S)-3-Hydroxyadipyl-CoA (R06942, EC 4.2.1.17). Catalysed by enoyl-CoA hydratase: Bamb_0449.
Cyclohexyl isocyanide => N-Cyclohexylformamide. N-Cyclohexylformamide <=> Cyclohexyl isocyanide + H2O (R05771, EC 4.2.1.103). Catalysed by cyclohexyl-isocyanide hydratase: Bamb_2705.
Cyclohexane => Cyclohexanol. Cyclohexane + Oxygen + NADH + H+ <=> Cyclohexanol + NAD+ + H2O (R06945, EC 1.14.15.3). Catalysed by alkane 1-monooxygenase: Bamb_0841.
